Organism: Yersinia pestis CO92
Source: YPES214092Cyc 21.5 (computationally predicted pathway/genome database)

Reactions in order:
1. ammonium + L-glutamate + ATP => H+ + L-glutamine + ADP + phosphate (EC 6.3.1.2)
   enzyme: glutamine synthetase, encoded by glnA (YPO0024)
2. H+ + L-glutamine + 2-oxoglutarate + NADPH => 2 L-glutamate + NADP+ (EC 1.4.1.13)
   enzyme: glutamate synthase subunit alpha, encoded by gltB (YPO3557)
   enzyme: glutamate synthase subunit beta, encoded by gltD (YPO3558)

Genes (3): glnA, gltB, YPO_RS18755

Pathway name: ammonia assimilation cycle III

Identifier: AMMASSIM-PWY
Synonyms: ammonia assimilation III; GS/GOGAT pathway
Pathway class: Ammonia Assimilation
Sub-pathways: glutamate biosynthesis I; glutamine biosynthesis I
Evidence: computational
